Pathway: Aminoacyl-tRNA biosynthesis - Rahnella victoriana
KEGG pathway rvc00970
Organism: Rahnella victoriana (Prokaryotes > Bacteria > Enterobacteria > Rahnella)
Derived from the reference map by orthology, which does not show that the pathway is active here.
Class: Genetic Information Processing > Translation

## Reactions
  L-Tyrosine => L-Tyrosyl-tRNA(Tyr). ATP + L-Tyrosine + tRNA(Tyr) <=> AMP + Diphosphate + L-Tyrosyl-tRNA(Tyr) (R02918, EC 6.1.1.1). Catalysed by tyrosyl-tRNA synthetase: tyrS (J9880_20710).
  L-Alanine => L-Alanyl-tRNA. ATP + L-Alanine + tRNA(Ala) <=> AMP + Diphosphate + L-Alanyl-tRNA (R03038, EC 6.1.1.7). Catalysed by alanyl-tRNA synthetase: alaS (J9880_10995).
  L-Arginine => L-Arginyl-tRNA(Arg). ATP + L-Arginine + tRNA(Arg) <=> AMP + Diphosphate + L-Arginyl-tRNA(Arg) (R03646, EC 6.1.1.19). Catalysed by arginyl-tRNA synthetase: argS (J9880_16110).
  L-Asparagine => L-Asparaginyl-tRNA(Asn). ATP + L-Asparagine + tRNA(Asn) <=> AMP + Diphosphate + L-Asparaginyl-tRNA(Asn) (R03648, EC 6.1.1.22). Catalysed by asparaginyl-tRNA synthetase: asnS (J9880_15375).
  L-Cysteine => L-Cysteinyl-tRNA(Cys). ATP + L-Cysteine + tRNA(Cys) <=> AMP + Diphosphate + L-Cysteinyl-tRNA(Cys) (R03650, EC 6.1.1.16). Catalysed by cysteinyl-tRNA synthetase: cysS (J9880_02160).
  L-Glutamine => Glutaminyl-tRNA. ATP + L-Glutamine + tRNA(Gln) <=> AMP + Diphosphate + Glutaminyl-tRNA (R03652, EC 6.1.1.18). Catalysed by glutaminyl-tRNA synthetase: glnS (J9880_01600).
  Glycine => Glycyl-tRNA(Gly). ATP + Glycine + tRNA(Gly) <=> AMP + Diphosphate + Glycyl-tRNA(Gly) (R03654, EC 6.1.1.14). Catalysed by glycyl-tRNA synthetase alpha chain: glyQ (J9880_07895); glycyl-tRNA synthetase beta chain: glyS (J9880_07900).
  L-Histidine => L-Histidyl-tRNA(His). ATP + L-Histidine + tRNA(His) <=> AMP + Diphosphate + L-Histidyl-tRNA(His) (R03655, EC 6.1.1.21). Catalysed by histidyl-tRNA synthetase: hisS (J9880_13050).
  L-Isoleucine => L-Isoleucyl-tRNA(Ile). ATP + L-Isoleucine + tRNA(Ile) <=> AMP + Diphosphate + L-Isoleucyl-tRNA(Ile) (R03656, EC 6.1.1.5). Catalysed by isoleucyl-tRNA synthetase: ileS (J9880_04415).
  L-Leucine => L-Leucyl-tRNA. ATP + L-Leucine + tRNA(Leu) <=> AMP + Diphosphate + L-Leucyl-tRNA (R03657, EC 6.1.1.4). Catalysed by leucyl-tRNA synthetase: leuS (J9880_01720).
  L-Lysine => L-Lysyl-tRNA. ATP + L-Lysine + tRNA(Lys) <=> AMP + Diphosphate + L-Lysyl-tRNA (R03658, EC 6.1.1.6). Catalysed by lysyl-tRNA synthetase, class II: lysS (J9880_11500).
  L-Methionine => L-Methionyl-tRNA. ATP + L-Methionine + tRNA(Met) <=> AMP + Diphosphate + L-Methionyl-tRNA (R03659, EC 6.1.1.10). Catalysed by methionyl-tRNA synthetase: metG (J9880_16595).
  L-Methionyl-tRNA + 10-Formyltetrahydrofolate <=> Tetrahydrofolate + N-Formylmethionyl-tRNA (R03940, EC 2.1.2.9). Catalysed by methionyl-tRNA formyltransferase: fmt (J9880_09585).
  L-Phenylalanine => L-Phenylalanyl-tRNA(Phe). ATP + L-Phenylalanine + tRNA(Phe) <=> AMP + Diphosphate + L-Phenylalanyl-tRNA(Phe) (R03660, EC 6.1.1.20). Catalysed by phenylalanyl-tRNA synthetase alpha chain: pheS (J9880_21020); phenylalanyl-tRNA synthetase beta chain: pheT (J9880_21015).
  L-Proline => L-Prolyl-tRNA(Pro). ATP + L-Proline + tRNA(Pro) <=> AMP + Diphosphate + L-Prolyl-tRNA(Pro) (R03661, EC 6.1.1.15). Catalysed by prolyl-tRNA synthetase: proS (J9880_12075).
  L-Serine => L-Seryl-tRNA(Ser). ATP + L-Serine + tRNA(Ser) <=> AMP + Diphosphate + L-Seryl-tRNA(Ser) (R03662, EC 6.1.1.11). Catalysed by seryl-tRNA synthetase: serS (J9880_15190).
  L-Threonine => L-Threonyl-tRNA(Thr). ATP + L-Threonine + tRNA(Thr) <=> AMP + Diphosphate + L-Threonyl-tRNA(Thr) (R03663, EC 6.1.1.3). Catalysed by threonyl-tRNA synthetase: thrS (J9880_21045).
  L-Tryptophan => L-Tryptophanyl-tRNA(Trp). ATP + L-Tryptophan + tRNA(Trp) <=> AMP + Diphosphate + L-Tryptophanyl-tRNA(Trp) (R03664, EC 6.1.1.2). Catalysed by tryptophanyl-tRNA synthetase: trpS (J9880_09125).
  L-Valine => L-Valyl-tRNA(Val). ATP + L-Valine + tRNA(Val) <=> AMP + Diphosphate + L-Valyl-tRNA(Val) (R03665, EC 6.1.1.9). Catalysed by valyl-tRNA synthetase: J9880_04930.
  L-Aspartate => L-Aspartyl-tRNA(Asp). tRNA(Asp) + L-Aspartate + ATP <=> L-Aspartyl-tRNA(Asp) + Diphosphate + AMP (R05577, EC 6.1.1.12). Catalysed by aspartyl-tRNA synthetase: aspS (J9880_16450).
  L-Glutamate => L-Glutamyl-tRNA(Glu). tRNA(Glu) + L-Glutamate + ATP <=> L-Glutamyl-tRNA(Glu) + Diphosphate + AMP (R05578, EC 6.1.1.17). Catalysed by glutamyl-tRNA synthetase: gltX (J9880_13430).
  L-Serine => L-Seryl-tRNA(Sec). ATP + L-Serine + tRNA(Sec) <=> AMP + Diphosphate + L-Seryl-tRNA(Sec) (R08218, EC 6.1.1.11). Catalysed by seryl-tRNA synthetase: serS.
  L-Seryl-tRNA(Sec) => L-Selenocysteinyl-tRNA(Sec). L-Seryl-tRNA(Sec) + Selenophosphoric acid <=> L-Selenocysteinyl-tRNA(Sec) + Orthophosphate (R08219, EC 2.9.1.1). Catalysed by L-seryl-tRNA(Ser) seleniumtransferase: J9880_05405.

## Other genes on the map
  J9880_06055: tRNA-Ala [K14218]
  J9880_06965: tRNA-Ala [K14218]
  J9880_12120: tRNA-Ala [K14218]
  J9880_13440: tRNA-Ala [K14218]
  J9880_13445: tRNA-Ala [K14218]
  J9880_01960: tRNA-Arg [K14219]
  J9880_06765: tRNA-Arg [K14219]
  J9880_11010: tRNA-Arg [K14219]
  J9880_11015: tRNA-Arg [K14219]
  J9880_11020: tRNA-Arg [K14219]
  J9880_13780: tRNA-Arg [K14219]
  J9880_15855: tRNA-Asn [K14220]
  J9880_19815: tRNA-Asn [K14220]
  J9880_20360: tRNA-Asn [K14220]
  J9880_20460: tRNA-Asn [K14220]
  J9880_06950: tRNA-Asp [K14221]
  J9880_12135: tRNA-Asp [K14221]
  J9880_12280: tRNA-Asp [K14221]
  J9880_00845: tRNA-Cys [K14222]
  J9880_01645: tRNA-Gln [K14223]
  J9880_01650: tRNA-Gln [K14223]
  J9880_01660: tRNA-Gln [K14223]
  J9880_06240: tRNA-Glu [K14224]
  J9880_07545: tRNA-Glu [K14224]
  J9880_09630: tRNA-Glu [K14224]
  J9880_11255: tRNA-Glu [K14224]
  J9880_00850: tRNA-Gly [K14225]
  J9880_06195: tRNA-Gly [K14225]
  J9880_09870: tRNA-Gly [K14225]
  J9880_09875: tRNA-Gly [K14225]
  J9880_09880: tRNA-Gly [K14225]
  J9880_11505: tRNA-Gly [K14225]
  J9880_06760: tRNA-His [K14226]
  J9880_06060: tRNA-Ile [K14227]
  J9880_06970: tRNA-Ile [K14227]
  J9880_12115: tRNA-Ile [K14227]
  J9880_00840: tRNA-Leu [K14228]
  J9880_01640: tRNA-Leu [K14228]
  J9880_04685: tRNA-Leu [K14228]
  J9880_04690: tRNA-Leu [K14228]
  J9880_04695: tRNA-Leu [K14228]
  J9880_04900: tRNA-Leu [K14228]
  J9880_06755: tRNA-Leu [K14228]
  J9880_10180: tRNA-Leu [K14228]
  J9880_00905: tRNA-Lys [K14229]
  J9880_01330: tRNA-Lys [K14229]
  J9880_01340: tRNA-Lys [K14229]
  J9880_01345: tRNA-Lys [K14229]
  J9880_13410: tRNA-Lys [K14229]
  J9880_01635: tRNA-Met [K14230]
  J9880_01655: tRNA-Met [K14230]
  J9880_10185: tRNA-Met [K14230]
  J9880_10585: tRNA-Ile [K14230]
  J9880_11830: tRNA-Met [K14230]
  J9880_11835: tRNA-Met [K14230]
  J9880_11840: tRNA-Met [K14230]
  J9880_03465: tRNA-Phe [K14231]
  J9880_09745: tRNA-Phe [K14231]
  J9880_06750: tRNA-Pro [K14232]
  J9880_08190: tRNA-Pro [K14232]
  J9880_11005: tRNA-Ser [K14233]
  J9880_15550: tRNA-Ser [K14233]
  J9880_15555: tRNA-Ser [K14233]
  J9880_16010: tRNA-Ser [K14233]
  J9880_16020: tRNA-Ser [K14233]
  J9880_06190: tRNA-Thr [K14234]
  J9880_06205: tRNA-Thr [K14234]
  J9880_09645: tRNA-Thr [K14234]
  J9880_12495: tRNA-Thr [K14234]
  J9880_06945: tRNA-Trp [K14235]
  J9880_06200: tRNA-Tyr [K14236]
  J9880_20225: tRNA-Tyr [K14236]
  J9880_13415: tRNA-Val [K14237]
  J9880_13420: tRNA-Val [K14237]
  J9880_13425: tRNA-Val [K14237]
  J9880_20820: tRNA-Val [K14237]
  J9880_20825: tRNA-Val [K14237]
